# Protein modification > phosphorylation > STE protein kinase superfamily > protein kinase (MAP3K-WNK)

Organism: Cucumis sativus L.
Source: MapMan bin assignment (PLAZA 5.0)

Genes assigned to this bin (10):
CsaV3_3G004420, CsaV3_4G027100, CsaV3_7G022560, CsaV3_1G008870, CsaV3_3G007860, CsaV3_1G045670, CsaV3_6G009400, CsaV3_6G019100, CsaV3_2G004330, CsaV3_5G001760

Identifier: 18.4.2.4
Parent bin: Protein modification > phosphorylation > STE protein kinase superfamily
